D-Glutamine and D-glutamate metabolism in Catonella massiliensis
Subsystem of 2799636.3 (emmamglass/ProbioticsAndWomensHealth), a genome-scale metabolic model of Catonella massiliensis. It holds 4 reactions and 3 genes.
The model file names no subsystems; reactions are grouped by the subsystem or pathway that their identifiers have in BiGG, VMH, KEGG or MetaCyc, so a group may be only a fragment of its pathway.
Identifiers like cct:CC1_15420 are KEGG genes, often of other species, which seem to stand in for this genome's matching genes.

1. UDP-N-acetylmuramate:L-alanine ligase (ADP-forming), EC 6.3.2.8
   UDP-MurNAc + ATP + L-Alanine => UDP-N-acetylmuramoyl-L-alanine + ADP + Phosphate + H+  (cytosol)
   Genes: cct:CC1_15420

2. UDP-N-acetylmuramoyl-L-alanine:D-glutamate ligase(ADP-forming), EC 6.3.2.9
   D-Glutamate + UDP-N-acetylmuramoyl-L-alanine + ATP => UDP-N-acetylmuramoyl-L-alanyl-D-glutamate + ADP + Phosphate + H+  (cytosol)
   Genes: ccl:Clocl_1676

3. D-Glutamine amidohydrolase, EC 3.5.1.2, 3.5.1.35, 3.5.1.38
   D-Glutamine + H2O => NH3 + D-Glutamate  (cytosol)
   Genes: hht:F506_08165

4. Glutamate Racemase, EC 5.1.1.3
   L-Glutamate <=> D-Glutamate  (cytosol)

Genes: cct:CC1_15420, ccl:Clocl_1676, hht:F506_08165